Tetrahydrofolate interconversion in Limimaricola hongkongensis DSM 17492

Class: One-carbon metabolism. Proteins placed by automatic annotation (unreviewed entries).

Member: glycine hydroxymethyltransferase (EC 2.1.2.1); D-alanine 2-hydroxymethyltransferase (EC 2.1.2.7). Genes: glyA (Lokhon_01075, A0A017HCP1)
  (6R)-5,10-methylene-5,6,7,8-tetrahydrofolate + glycine + H2O = (6S)-5,6,7,8-tetrahydrofolate + L-serine [RHEA:15481]
  (6R)-5,10-methylene-5,6,7,8-tetrahydrofolate + D-alanine + H2O = 2-methylserine + (6S)-5,6,7,8-tetrahydrofolate [RHEA:10064]
Member: methylenetetrahydrofolate reductase (NADH) (EC 1.5.1.54); methylenetetrahydrofolate reductase [NAD(P)H] (EC 1.5.1.20). Genes: Lokhon_01553 (A0A017HG29)
  (6S)-5-methyl-5,6,7,8-tetrahydrofolate + NAD(+) = (6R)-5,10-methylene-5,6,7,8-tetrahydrofolate + NADH + H(+) [RHEA:19821]
Member: formate--tetrahydrofolate ligase (EC 6.3.4.3). Genes: fhs (Lokhon_02777, A0A017HA03)
  (6S)-5,6,7,8-tetrahydrofolate + formate + ATP = (6R)-10-formyltetrahydrofolate + ADP + phosphate [RHEA:20221]
Member: methenyltetrahydrofolate cyclohydrolase (EC 3.5.4.9); methylenetetrahydrofolate dehydrogenase (NADP(+)) (EC 1.5.1.5). Genes: folD (Lokhon_02779, A0A017H9H1)
  (6R)-5,10-methenyltetrahydrofolate + H2O = (6R)-10-formyltetrahydrofolate + H(+) [RHEA:23700]
  (6R)-5,10-methylene-5,6,7,8-tetrahydrofolate + NADP(+) = (6R)-5,10-methenyltetrahydrofolate + NADPH [RHEA:22812]
